A KEGG organism pathway
Organism: Halobacterium salinarum NRC-1 (Prokaryotes > Archaea > Methanobacteriota > Halobacterium)
Genes are placed on KEGG's reference pathway by orthology. The organism may not use every step.

Reaction sequence 1
1. L-Serine => O-Acetyl-L-serine. L-Serine + Acetyl-CoA <=> O-Acetyl-L-serine + CoA (R00586, EC 2.3.1.30). Catalysed by serine O-acetyltransferase: sat (VNG_1481G).
2. O-Acetyl-L-serine + Hydrogen sulfide => L-Cysteine. O-Acetyl-L-serine + Hydrogen sulfide <=> L-Cysteine + Acetate (R00897, EC 2.5.1.47). Catalysed by cysteine synthase: yrhA (VNG_0606G), cysK (VNG_1301G).

Further reactions
  3'-Phosphoadenylyl sulfate => Sulfite. Thioredoxin + 3'-Phosphoadenylyl sulfate <=> Thioredoxin disulfide + Sulfite + Adenosine 3',5'-bisphosphate (R02021, EC 1.8.4.8). Catalysed by phosphoadenosine phosphosulfate reductase: nodP (VNG_0459G).
  O-Succinyl-L-homoserine + Hydrogen sulfide => Succinate + L-Homocysteine. O-Succinyl-L-homoserine + Hydrogen sulfide <=> L-Homocysteine + Succinate (R01288, EC 2.5.1.48). Catalysed by cystathionine gamma-synthase: metB (VNG_1172G).
  Dimethyl sulfoxide => Dimethyl sulfide. Dimethyl sulfide + Menaquinone + H2O <=> Dimethyl sulfoxide + Menaquinol (R09501, EC 1.8.5.3). Catalysed by dimethyl sulfoxide reductase iron-sulfur subunit: hmoA (VNG_0830G); dimethyl sulfoxide reductase membrane subunit: moz (VNG_0831G); anaerobic dimethyl sulfoxide reductase subunit A: dmsA (VNG_0829G).
  Thiosulfate => Sulfite. Thiosulfate + Cyanide ion <=> Sulfite + Thiocyanate (R01931, EC 2.8.1.1). Catalysed by thiosulfate/3-mercaptopyruvate sulfurtransferase: tssA (VNG_2393G), tssB (VNG_2394G).
  L-Homoserine => O-Succinyl-L-homoserine. Succinyl-CoA + L-Homoserine <=> CoA + O-Succinyl-L-homoserine (R01777, EC 2.3.1.46). Catalysed by homoserine O-acetyltransferase/O-succinyltransferase: metA (VNG_2420G).

Name of this pathway: Sulfur metabolism - Halobacterium salinarum NRC-1
KEGG pathway hal00920
Class: Metabolism > Energy metabolism

Modules complete in this genome
  Cysteine biosynthesis, serine => cysteine (M00021)
